Purine nucleoside salvage in Raineyella antarctica

Class: Purine metabolism. Proteins placed by automatic annotation (unreviewed entries).

Member: purine-nucleoside phosphorylase (EC 2.4.2.1). Genes: GA0111570_106193 (A0A1G6H4S2)
  a purine 2'-deoxy-D-ribonucleoside + phosphate = a purine nucleobase + 2-deoxy-alpha-D-ribose 1-phosphate [RHEA:36431]
